A KEGG organism pathway
Organism: Apodemus sylvaticus (European woodmouse) (Eukaryotes > Animals > Mammals > Rodents)
Projected from a reference pathway through KEGG orthologs, so not all of it need apply to this organism.

Interactions and regulation (reference wiring, genes placed by orthology)
Uba1 group (Uba1, Uba7, 127676066 [UBE1], 127676067 [UBE1], 127676087 [UBE1]) binds Uba52 group (Uba52, Rps27a, Ubc, Ubb, 127663693 [RP-S27Ae], 127665765 [RP-S27Ae], 127671979 [RP-S27Ae], 127672691 [RP-S27Ae], 127691046 [RP-S27Ae]).
Prkn has lost its interaction with Ube2l3/Ube2l6, the complex of Psma6 group (Psma6, Psma2, Psma4, Psma8, Psma7, Psma5, Psma1, Psma3, Psmb6, Psmb7, Psmb3, Psmb2, Psmb5, Psmb1, Psmb4, 127668003 [PSMA3], 127686769 [PSMB3]) + Psmc2 group (Psmc2, Psmc1, Psmc4, Psmc6, Psmc3, Psmc5, Psmd2, Psmd1, Psmd3, Psmd9, Psmd12, Psmd11, Psmd6, Psmd7, Psmd13, Psmd4, Psmd14, Psmd8, Adrm1, Sem1, 127667501 [SHFM1]), Snca, Gpr37, Septin5 and Sncaip.
Ube2l3/Ube2l6 binds Uba52 group.
Uba52 group binds Uba52 group.
Snca inhibits the complex of Psma6 group + Psmc2 group.
Snca inhibits Hspa5.
Hspa5 inhibits Atf6, Ern1 and Eif2ak3.
Atf6 induces expression of Ddit3.
Eif2ak3 activates Eif2s1.
Eif2s1 activates Atf4.
Atf4 induces expression of Ddit3.
Ern1 activates Xbp1.
Adenosine activates Adora2a.
Adora2a activates Gnal group (Gnal, 127684725 [GNAS], 127686338 [GNAS], 127686341 [GNAS]).
Gnal group activates Adcy5.
Adcy5 activates 3',5'-Cyclic AMP.
3',5'-Cyclic AMP activates Prkaca/Prkacb.
Calcium cation activates Calml3 group (Calml3, Calm3, Calm1, Calm2, Calml4, 127665028 [CALM], 127674667 [CALM]).
Calml3 group activates Camk2a group (Camk2a, Camk2d, Camk2g, Camk2b).
Camk2a group activates Mapt by phosphorylation.
Prkn activates Plcg1.
Plcg1 activates D-myo-Inositol 1,4,5-trisphosphate and Diacylglycerol.
D-myo-Inositol 1,4,5-trisphosphate activates Itpr1/Itpr2/Itpr3.
Itpr1/Itpr2/Itpr3 activates Calcium cation.
Prkn has lost its interaction with Maob/Maoa.
Snca has lost its interaction with Th.
Dopamine has lost its interaction with Drd2 and Drd1.
Drd2 has lost its interaction with Gnai1/Gnai3/Gnai2.
Gnai1/Gnai3/Gnai2 has lost its interaction with Adcy5.
Drd1 has lost its interaction with Gnal group.
Gnal group has lost its interaction with Adcy5.
Adcy5 has lost its interaction with 3',5'-Cyclic AMP.
3',5'-Cyclic AMP has lost its interaction with Prkaca/Prkacb.
Snca inhibits Slc18a1/Slc18a2.
Rotenone inhibits Ndufv1 group (Ndufv1, Ndufv2, Ndufv3, Ndufa1, Ndufa2, Coxfa4l2, Coxfa4, Ndufa5, Ndufa6, Ndufa7, Ndufa8, Ndufa9, Ndufa10, Ndufab1, Ndufa11, Ndufa12, Ndufa13, Ndufb1, Ndufb2, Ndufb3, Ndufb4, Ndufb5, Ndufb6, Ndufb7, Ndufb8, Ndufb9, Ndufb10, Ndufb11, Ndufs1, Ndufs2, Ndufs3, Ndufs4, Ndufs5, Ndufs6, Ndufs7, Ndufs8, Ndufc1, Ndufc2, 127680581 [NDUFA12], 127664148 [NDUFB4]).
Manganese inhibits Sdha group (Sdha, Sdhb, Sdhc, Sdhd).
1-Methyl-4-phenylpyridinium inhibits Ndufv1 group.
Pink1 inhibits Ndufv1 group.
Snca inhibits Ndufv1 group.
Calcium cation activates Vdac1 group (Vdac1, Slc25a4, Slc25a5, Slc25a31, Ppif, Vdac2, Vdac3).
Vdac1 group activates 127684206 [CYC].
127684206 [CYC] activates Casp9.
Casp9 activates Casp3.
Pink1 has lost its interaction with Htra2.
Htra2 inhibits 127684206 [CYC].
Apaf1 activates Casp9.
Maneb inhibits 127664812 [UQCRFS1] group (127664812 [UQCRFS1], 127667466 [CYC1], 127688515 [QCR1], 127697164 [QCR2], 127681109 [QCR6], 127696553 [QCR9], 127670483 [QCR10]).
Pink1 has lost its interaction with Prkn.
Prkn has lost its interaction with Mfn1/Mfn2.
Park7 has lost its interaction with Bcl2l1.
Bcl2l1 has lost its interaction with Bax.
Bax activates 127684206 [CYC].
Prkn has lost its interaction with Bax.
Snca inhibits Kif5b group (Kif5b, Kif5a, Kif5c, Klc3, Klc1, Klc4, Klc2).
Tubal3 group (Tubal3, Tuba1c, Tuba8, Tuba4a, 127668227 [TUBA], 127668229 [TUBA], 127679220 [TUBA], 127679403 [TUBA]) binds Tubb2b group (Tubb2b, Tubb, Tubb3, Tubb4b, Tubb1, Tubb4a, Tubb6, 127664412 [TUBB]).
Reactive oxygen species inhibits Keap1.
Keap1 inhibits Nfe2l2.
Daxx has lost its interaction with Park7 and Tp53.
Park7 has lost its interaction with the complex of Daxx + Map3k5, Nfe2l2 and Tp53.
Tp53 induces expression of Dusp1.
The complex of Daxx + Map3k5 activates Mapk8/Mapk9/Mapk10.

Genes
Sdha (127666597): succinate dehydrogenase (ubiquinone) flavoprotein subunit [K00234; EC 1.3.5.1]
Sdhb (127681553): succinate dehydrogenase (ubiquinone) iron-sulfur subunit [K00235; EC 1.3.5.1]
Sdhc (127697324): succinate dehydrogenase (ubiquinone) cytochrome b560 subunit [K00236]
Sdhd (127689099): succinate dehydrogenase (ubiquinone) membrane anchor subunit [K00237]
Maob (127675248): monoamine oxidase [K00274; EC 1.4.3.4]
Maoa (127675301): monoamine oxidase [K00274; EC 1.4.3.4]
127664812: ubiquinol-cytochrome c reductase iron-sulfur subunit [K00411; EC 7.1.1.8]
127667466: ubiquinol-cytochrome c reductase cytochrome c1 subunit [K00413]
127688515: ubiquinol-cytochrome c reductase core subunit 1 [K00414]
127697164: ubiquinol-cytochrome c reductase core subunit 2 [K00415]
127681109: ubiquinol-cytochrome c reductase subunit 6 [K00416]
127696553: ubiquinol-cytochrome c reductase subunit 9 [K00419]
127670483: ubiquinol-cytochrome c reductase subunit 10 [K00420]
Th (127678565): tyrosine 3-monooxygenase [K00501; EC 1.14.16.2]
Plcg1 (127686195): phosphatidylinositol phospholipase C, gamma-1 [K01116; EC 3.1.4.11]
Apaf1 (127671244): apoptotic protease-activating factor [K02084]
Atp5pb (127682846): F-type H+-transporting ATPase subunit b [K02127]
127677240: F-type H+-transporting ATPase subunit c [K02128]
Atp5mc3 (127685476): F-type H+-transporting ATPase subunit c [K02128]
127688038: F-type H+-transporting ATPase subunit c [K02128]
Atp5mc1 (127694997): F-type H+-transporting ATPase subunit c [K02128]
Atp5pf (127665550): F-type H+-transporting ATPase subunit 6 [K02131]
Atp5f1a (127663778): F-type H+-transporting ATPase subunit alpha [K02132]
Atp5f1b (127670459): F-type H+-transporting ATPase subunit beta [K02133; EC 7.1.2.2]
Atp5f1d (127670366): F-type H+-transporting ATPase subunit delta [K02134]
Atp5f1e (127686346): F-type H+-transporting ATPase subunit epsilon [K02135]
Atp5f1c (127664997): F-type H+-transporting ATPase subunit gamma [K02136]
Atp5po (127665963): F-type H+-transporting ATPase subunit O [K02137]
Atp5pd (127694023): F-type H+-transporting ATPase subunit d [K02138]
Bax (127669235): apoptosis regulator BAX [K02159]
Calml3 (127665027): (RefSeq) calmodulin-like protein 3 [K02183]
127665028: calmodulin-4 [K02183]
127674667: calmodulin-beta-like [K02183]
Calm3 (127676286): (RefSeq) calmodulin-3 [K02183]
Calm1 (127687034): (RefSeq) calmodulin-1 [K02183]
Calm2 (127687689): (RefSeq) calmodulin-2 [K02183]
Calml4 (127688935): (RefSeq) calmodulin-like protein 4 isoform X1 [K02183]
Casp3 (127668739): caspase 3 [K02187; EC 3.4.22.56]
127689007: cytochrome c oxidase subunit 5a [K02264]
127692860: cytochrome c oxidase subunit 5b [K02265]
127695476: cytochrome c oxidase subunit 6A2, mitochondrial isoform X1 [K02266]
127667381: cytochrome c oxidase subunit 6B1-like [K02267]
127683285: cytochrome c oxidase subunit 6B2 isoform X1 [K02267]
127666943: cytochrome c oxidase subunit 7C, mitochondrial [K02272]
127683588: cytochrome c oxidase subunit 7C, mitochondrial-like [K02272]
127686736: cytochrome c oxidase subunit 7C, mitochondrial [K02272]
Daxx (127669611): death-associated protein 6 [K02308]
Psma1 (127697631): (RefSeq) proteasome subunit alpha type-1 [K02725; EC 3.4.25.1]
Psma2 (127664784): 20S proteasome subunit alpha 2 [K02726; EC 3.4.25.1]
127668003: 20S proteasome subunit alpha 7 [K02727; EC 3.4.25.1]
Psma3 (127687261): 20S proteasome subunit alpha 7 [K02727; EC 3.4.25.1]
Psma4 (127689052): 20S proteasome subunit alpha 3 [K02728; EC 3.4.25.1]
Psma5 (127682803): 20S proteasome subunit alpha 5 [K02729; EC 3.4.25.1]
Psma6 (127687320): 20S proteasome subunit alpha 1 [K02730; EC 3.4.25.1]
Psma8 (127664180): 20S proteasome subunit alpha 4 [K02731; EC 3.4.25.1]
Psma7 (127686365): 20S proteasome subunit alpha 4 [K02731; EC 3.4.25.1]
Psmb1 (127673871): 20S proteasome subunit beta 6 [K02732; EC 3.4.25.1]
Psmb2 (127681289): 20S proteasome subunit beta 4 [K02734; EC 3.4.25.1]
127686769: 20S proteasome subunit beta 3 [K02735; EC 3.4.25.1]
Psmb3 (127695605): 20S proteasome subunit beta 3 [K02735; EC 3.4.25.1]
Psmb4 (127683017): 20S proteasome subunit beta 7 [K02736; EC 3.4.25.1]
Psmb5 (127691557): 20S proteasome subunit beta 5 [K02737; EC 3.4.25.1]
Psmb6 (127695069): 20S proteasome subunit beta 1 [K02738; EC 3.4.25.1]
Psmb7 (127685321): 20S proteasome subunit beta 2 [K02739; EC 3.4.25.1]
Uba52 (127668630): ubiquitin-large subunit ribosomal protein L40e [K02927]
127663693: ubiquitin-40S ribosomal protein S27a-like [K02977]
127665765: ubiquitin-40S ribosomal protein S27a-like [K02977]
127671979: ubiquitin-like [K02977]
127672691: ubiquitin-40S ribosomal protein S27a-like [K02977]
127691046: ubiquitin-40S ribosomal protein S27a-like [K02977]
Rps27a (127696043): (RefSeq) ubiquitin-40S ribosomal protein S27a [K02977]
Psmd2 (127665823): 26S proteasome regulatory subunit N1 [K03028]
Psmd4 (127683007): 26S proteasome regulatory subunit N10 [K03029]
Psmd14 (127685399): 26S proteasome regulatory subunit N11 [K03030]
Psmd8 (127672046): 26S proteasome regulatory subunit N12 [K03031]
Psmd1 (127692185): 26S proteasome regulatory subunit N2 [K03032]
Psmd3 (127693337): 26S proteasome regulatory subunit N3 [K03033]
Psmd12 (127694289): 26S proteasome regulatory subunit N5 [K03035]
Psmd11 (127693841): 26S proteasome regulatory subunit N6 [K03036]
Psmd6 (127690868): 26S proteasome regulatory subunit N7 [K03037]
Psmd7 (127671802): 26S proteasome regulatory subunit N8 [K03038]
Psmd13 (127694482): 26S proteasome regulatory subunit N9 [K03039]
Psmc2 (127678266): 26S proteasome regulatory subunit T1 [K03061]
Psmc1 (127687036): 26S proteasome regulatory subunit T2 [K03062]
Psmc4 (127672605): 26S proteasome regulatory subunit T3 [K03063]
Psmc6 (127691698): 26S proteasome regulatory subunit T4 [K03064]
Psmc3 (127685602): 26S proteasome regulatory subunit T5 [K03065]
Psmc5 (127694953): 26S proteasome regulatory subunit T6 [K03066]
Uba1 (127674837): (RefSeq) ubiquitin-like modifier-activating enzyme 1 [K03178; EC 6.2.1.45]
127676066: ubiquitin-like modifier-activating enzyme 1 Y [K03178; EC 6.2.1.45]
127676067: ubiquitin-like modifier-activating enzyme 1 Y [K03178; EC 6.2.1.45]
127676087: ubiquitin-like modifier-activating enzyme 1 Y [K03178; EC 6.2.1.45]
Eif2s1 (127687202): translation initiation factor 2 subunit 1 [K03237]
Ndufs1 (127692206): NADH dehydrogenase (ubiquinone) Fe-S protein 1 [K03934; EC 7.1.1.2]
Ndufs2 (127697008): NADH dehydrogenase (ubiquinone) Fe-S protein 2 [K03935; EC 7.1.1.2]
Ndufs3 (127685598): NADH dehydrogenase (ubiquinone) Fe-S protein 3 [K03936; EC 7.1.1.2]
Ndufs4 (127666804): NADH dehydrogenase (ubiquinone) Fe-S protein 4 [K03937]
Ndufs5 (127681237): NADH dehydrogenase (ubiquinone) Fe-S protein 5 [K03938]
Ndufs6 (127666837): NADH dehydrogenase (ubiquinone) Fe-S protein 6 [K03939]
Ndufs7 (127670374): NADH dehydrogenase (ubiquinone) Fe-S protein 7 [K03940; EC 7.1.1.2]
Ndufs8 (127693297): NADH dehydrogenase (ubiquinone) Fe-S protein 8 [K03941; EC 7.1.1.2]
Ndufv1 (127693152): NADH dehydrogenase (ubiquinone) flavoprotein 1 [K03942; EC 7.1.1.2]
Ndufv2 (127692884): NADH dehydrogenase (ubiquinone) flavoprotein 2 [K03943; EC 7.1.1.2]
Ndufv3 (127669591): NADH dehydrogenase (ubiquinone) flavoprotein 3 [K03944]
Ndufa1 (127675348): NADH dehydrogenase (ubiquinone) 1 alpha subcomplex subunit 1 [K03945]
Ndufa2 (127664230): NADH dehydrogenase (ubiquinone) 1 alpha subcomplex subunit 2 [K03946]
Coxfa4l2 (127670967): NADH dehydrogenase (ubiquinone) 1 alpha subcomplex subunit 4 [K03948]
Coxfa4 (127678360): NADH dehydrogenase (ubiquinone) 1 alpha subcomplex subunit 4 [K03948]
Ndufa5 (127678391): NADH dehydrogenase (ubiquinone) 1 alpha subcomplex subunit 5 [K03949]
Ndufa6 (127668216): NADH dehydrogenase (ubiquinone) 1 alpha subcomplex subunit 6 [K03950]
Ndufa7 (127670899): NADH dehydrogenase (ubiquinone) 1 alpha subcomplex subunit 7 [K03951]
Ndufa8 (127685297): NADH dehydrogenase (ubiquinone) 1 alpha subcomplex subunit 8 [K03952]
Ndufa9 (127679229): NADH dehydrogenase (ubiquinone) 1 alpha subcomplex subunit 9 [K03953]
Ndufa10 (127692513): NADH dehydrogenase (ubiquinone) 1 alpha subcomplex subunit 10 [K03954]
Ndufab1 (127697036): NADH dehydrogenase (ubiquinone) 1 alpha/beta subcomplex 1, acyl-carrier protein [K03955]
Ndufa11 (127692414): NADH dehydrogenase (ubiquinone) 1 alpha subcomplex subunit 11 [K03956]
Ndufb1 (127687022): NADH dehydrogenase (ubiquinone) 1 beta subcomplex subunit 1 [K03957]
Ndufb2 (127678505): NADH dehydrogenase (ubiquinone) 1 beta subcomplex subunit 2 [K03958]
Ndufb3 (127692159): NADH dehydrogenase (ubiquinone) 1 beta subcomplex subunit 3 [K03959]
127664148: NADH dehydrogenase (ubiquinone) 1 beta subcomplex subunit 4 [K03960]
Ndufb4 (127665814): NADH dehydrogenase (ubiquinone) 1 beta subcomplex subunit 4 [K03960]
Ndufb5 (127683431): NADH dehydrogenase (ubiquinone) 1 beta subcomplex subunit 5 [K03961]
Ndufb6 (127680645): NADH dehydrogenase (ubiquinone) 1 beta subcomplex subunit 6 [K03962]
Ndufb7 (127671484): NADH dehydrogenase (ubiquinone) 1 beta subcomplex subunit 7 [K03963]
Ndufb8 (127686980): NADH dehydrogenase (ubiquinone) 1 beta subcomplex subunit 8 [K03964]
Ndufb9 (127667931): NADH dehydrogenase (ubiquinone) 1 beta subcomplex subunit 9 [K03965]
Ndufb10 (127694052): NADH dehydrogenase (ubiquinone) 1 beta subcomplex subunit 10 [K03966]
Ndufc1 (127683366): NADH dehydrogenase (ubiquinone) 1 subunit C1 [K03967]
Ndufc2 (127665839): NADH dehydrogenase (ubiquinone) 1 subunit C2 [K03968]
Drd1 (127664838): (RefSeq) D(1A) dopamine receptor [K04144]
Drd2 (127689908): (RefSeq) D(2) dopamine receptor isoform X1 [K04145]
Gpr37 (127678394): (RefSeq) prosaposin receptor GPR37 [K04243]
Adora2a (127670031): (RefSeq) adenosine receptor A2a [K04266]
Prkaca (127671704): (RefSeq) cAMP-dependent protein kinase catalytic subunit alpha [K04345; EC 2.7.11.11]
Prkacb (127682569): (RefSeq) cAMP-dependent protein kinase catalytic subunit beta isoform X1 [K04345; EC 2.7.11.11]
Atf4 (127667893): cyclic AMP-dependent transcription factor ATF-4 [K04374]
Mapt (127695236): microtubule-associated protein tau [K04380]
Casp9 (127681580): caspase 9 [K04399; EC 3.4.22.62]
Map3k5 (127674176): mitogen-activated protein kinase kinase kinase 5 [K04426; EC 2.7.11.25]
Mapk8 (127690613): mitogen-activated protein kinase 8/9/10 (c-Jun N-terminal kinase) [K04440; EC 2.7.11.24]
Mapk9 (127693530): mitogen-activated protein kinase 8/9/10 (c-Jun N-terminal kinase) [K04440; EC 2.7.11.24]
Mapk10 (127696261): mitogen-activated protein kinase 8/9/10 (c-Jun N-terminal kinase) [K04440; EC 2.7.11.24]
Tp53 (127694234): (RefSeq) cellular tumor antigen p53 isoform X1 [K04451]
Ddit3 (127670885): DNA damage-inducible transcript 3 [K04452]
Camk2a (127663839): calcium/calmodulin-dependent protein kinase (CaM kinase) II [K04515; EC 2.7.11.17]
Camk2d (127682712): calcium/calmodulin-dependent protein kinase (CaM kinase) II [K04515; EC 2.7.11.17]
Camk2g (127690497): calcium/calmodulin-dependent protein kinase (CaM kinase) II [K04515; EC 2.7.11.17]
Camk2b (127696458): calcium/calmodulin-dependent protein kinase (CaM kinase) II [K04515; EC 2.7.11.17]
Snca (127678694): alpha-synuclein [K04528]
Ube2l3 (127665766): ubiquitin-conjugating enzyme E2 L3 [K04552; EC 2.3.2.23]
Ube2l6 (127685540): ubiquitin/ISG15-conjugating enzyme E2 L6 [K04553; EC 2.3.2.23]
Ube2j2 (127681796): ubiquitin-conjugating enzyme E2 J2 [K04554; EC 2.3.2.23]
Ube2g2 (127670160): ubiquitin-conjugating enzyme E2 G2 [K04555; EC 2.3.2.23]
Prkn (127673615): parkin [K04556; EC 2.3.2.31]
Septin5 (127665928): septin 5 [K04557]
Sncaip (127698125): synphilin-1 [K04558]
Sod1 (127666188): superoxide dismutase, Cu-Zn family [K04565; EC 1.15.1.1]
Bcl2l1 (127686078): (RefSeq) bcl-2-like protein 1 isoform X1 [K04570]
Gnai1 (127678282): (RefSeq) guanine nucleotide-binding protein G(i) subunit alpha-1 [K04630]
Gnai3 (127682810): (RefSeq) guanine nucleotide-binding protein G(i) subunit alpha-3 [K04630]
Gnai2 (127688565): (RefSeq) guanine nucleotide-binding protein G(i) subunit alpha-2 [K04630]
127684725: neuroendocrine secretory protein 55 [K04632]
127686338: guanine nucleotide-binding protein G(s) subunit alpha isoforms XLas [K04632]
127686341: guanine nucleotide-binding protein G(s) subunit alpha isoform X1 [K04632]
Gnal (127663559): (RefSeq) guanine nucleotide-binding protein G(olf) subunit alpha isoform X1 [K04633]
Itpr1 (127679010): inositol 1,4,5-triphosphate receptor type 1 [K04958]
Itpr2 (127679408): inositol 1,4,5-triphosphate receptor type 2 [K04959]
Itpr3 (127670232): inositol 1,4,5-triphosphate receptor type 3 [K04960]
Ryr3 (127684891): ryanodine receptor 3 [K04963]
Slc6a3 (127666879): solute carrier family 6 (neurotransmitter transporter, dopamine) member 3 [K05036]
Uchl1 (127696102): ubiquitin carboxyl-terminal hydrolase L1 [K05611; EC 3.4.19.12]
Nfe2l2 (127685491): nuclear factor erythroid 2-related factor 2 [K05638]
Park7 (127681701): (RefSeq) Parkinson disease protein 7 [K05687; EC 3.5.1.124]
Pink1 (127681514): PTEN induced putative kinase 1 [K05688; EC 2.7.11.1]
Vdac1 (127694546): voltage-dependent anion channel protein 1 [K05862]
Slc25a4 (127668749): solute carrier family 25 (mitochondrial adenine nucleotide translocator), member 4/5/6/31 [K05863]
Slc25a5 (127675241): solute carrier family 25 (mitochondrial adenine nucleotide translocator), member 4/5/6/31 [K05863]
Slc25a31 (127682371): solute carrier family 25 (mitochondrial adenine nucleotide translocator), member 4/5/6/31 [K05863]
Mfn2 (127681650): mitofusin 2 [K06030; EC 3.6.5.-]
Adrm1 (127686370): 26S proteasome regulatory subunit N13 [K06691]
Psmd9 (127672585): 26S proteasome regulatory subunit N4 [K06693]
Tubal3 (127665021): (RefSeq) tubulin alpha chain-like 3 [K07374]
Tuba1c (127667632): (RefSeq) tubulin alpha-1C chain [K07374]
127668227: tubulin alpha-1B chain isoform X1 [K07374]
127668229: tubulin alpha-1A chain [K07374]
Tuba8 (127679142): (RefSeq) tubulin alpha-8 chain [K07374]
127679220: tubulin alpha-3 chain isoform X1 [K07374]
127679403: tubulin alpha-3 chain [K07374]
Tuba4a (127692221): (RefSeq) tubulin alpha-4A chain [K07374]
127664412: tubulin beta-2A chain isoform X1 [K07375]
Tubb2b (127664832): (RefSeq) tubulin beta-2B chain [K07375]
Tubb (127669141): (RefSeq) tubulin beta chain [K07375]
Tubb3 (127671963): (RefSeq) tubulin beta-3 chain isoform X1 [K07375]
Tubb4b (127685045): (RefSeq) tubulin beta-4B chain [K07375]
Tubb1 (127686345): (RefSeq) tubulin beta-1 chain [K07375]
Tubb4a (127692064): (RefSeq) tubulin beta-4A chain [K07375]
Tubb6 (127698084): (RefSeq) tubulin beta-6 chain [K07375]
Adcy5 (127665838): adenylate cyclase 5 [K08045; EC 4.6.1.1]
Slc18a1 (127668543): MFS transporter, DHA1 family, solute carrier family 18 (vesicular amine transporter), member A1/2 [K08155]
Slc18a2 (127685389): MFS transporter, DHA1 family, solute carrier family 18 (vesicular amine transporter), member A1/2 [K08155]
Htra2 (127678819): HtrA serine peptidase 2 [K08669; EC 3.4.21.108]
127684206: cytochrome c, testis-specific [K08738]
Ubc (127673316): ubiquitin B/C [K08770]
Ubb (127693443): ubiquitin B/C [K08770]
Lrrk2 (127667249): (RefSeq) leucine-rich repeat serine/threonine-protein kinase 2 [K08844; EC 2.7.11.1]
Ern1 (127695362): serine/threonine-protein kinase/endoribonuclease IRE1 [K08852; EC 2.7.11.1, 3.1.26.-]
Eif2ak3 (127678744): eukaryotic translation initiation factor 2-alpha kinase 3 [K08860; EC 2.7.11.1]
Xbp1 (127695936): X box-binding protein 1 [K09027]
Atf6 (127697925): cyclic AMP-dependent transcription factor ATF-6 alpha [K09054]
Hspa5 (127685270): (RefSeq) endoplasmic reticulum chaperone BiP [K09490; EC 5.6.1.10]
Ppif (127690529): peptidyl-prolyl isomerase F (cyclophilin D) [K09565; EC 5.2.1.8]
Kif5b (127664349): (RefSeq) kinesin-1 heavy chain [K10396; EC 5.6.1.3]
Kif5a (127671080): (RefSeq) kinesin heavy chain [K10396; EC 5.6.1.3]
Kif5c (127685352): (RefSeq) kinesin heavy chain [K10396; EC 5.6.1.3]
Klc3 (127675558): kinesin light chain [K10407]
Klc1 (127686909): kinesin light chain [K10407]
Klc4 (127692107): kinesin light chain [K10407]
Klc2 (127692525): kinesin light chain [K10407]
Keap1 (127689351): kelch-like protein 19 [K10456]
127663791: uncharacterized protein LOC127663791 isoform X1 [K10575; EC 2.3.2.23]
127665603: probable ubiquitin-conjugating enzyme E2 C [K10575; EC 2.3.2.23]
127696390: uncharacterized protein LOC127696390 isoform X1 [K10575; EC 2.3.2.23]
127696395: probable ubiquitin-conjugating enzyme E2 C isoform X1 [K10575; EC 2.3.2.23]
Ube2j1 (127680619): ubiquitin-conjugating enzyme E2 J1 [K10578; EC 2.3.2.23]
Uba7 (127688552): ubiquitin-activating enzyme E1-like [K10698; EC 6.2.1.45]
127667501: 26 proteasome complex subunit DSS1 [K10881]
Sem1 (127678347): 26 proteasome complex subunit DSS1 [K10881]
Ndufb11 (127674790): NADH dehydrogenase (ubiquinone) 1 beta subcomplex subunit 11 [K11351]
Ndufa12 (127670946): NADH dehydrogenase (ubiquinone) 1 alpha subcomplex subunit 12 [K11352]
127680581: NADH dehydrogenase (ubiquinone) 1 alpha subcomplex subunit 12 [K11352]
Ndufa13 (127668724): NADH dehydrogenase (ubiquinone) 1 alpha subcomplex subunit 13 [K11353]
Slc39a3 (127670925): solute carrier family 39 (zinc transporter), member 1/2/3 [K14709]
Slc39a1 (127683071): solute carrier family 39 (zinc transporter), member 1/2/3 [K14709]
Slc39a2 (127690956): solute carrier family 39 (zinc transporter), member 1/2/3 [K14709]
Slc39a4 (127668043): solute carrier family 39 (zinc transporter), member 4 [K14710]
Slc39a5 (127670848): solute carrier family 39 (zinc transporter), member 5 [K14711]
Slc39a6 (127698106): solute carrier family 39 (zinc transporter), member 6 [K14712]
Slc39a8 (127682657): solute carrier family 39 (zinc transporter), member 8 [K14714]
Slc39a9 (127687184): solute carrier family 39 (zinc transporter), member 9 [K14715]
Slc39a10 (127692233): solute carrier family 39 (zinc transporter), member 10 [K14716]
Slc39a11 (127694607): solute carrier family 39 (zinc transporter), member 11 [K14717]
Vdac2 (127690508): voltage-dependent anion channel protein 2 [K15040]
Vdac3 (127668596): voltage-dependent anion channel protein 3 [K15041]
Mcu (127669469): calcium uniporter protein, mitochondrial [K20858]
Dusp1 (127694747): dual specificity protein phosphatase 1 [K21278; EC 3.1.3.16, 3.1.3.48]
Mfn1 (127683425): mitofusin 1 [K21356; EC 3.6.5.-]
Slc11a2 (127667775): natural resistance-associated macrophage protein 2 [K21398]

The pathway described above: Parkinson disease - Apodemus sylvaticus (European woodmouse)
KEGG pathway asyl05012
Class: Human Diseases > Neurodegenerative disease

Parkinson disease (PD) is a progressive neurodegenerative movement disorder that results primarily from the death of dopaminergic (DA) neurons in the substantia nigra pars compacta (SNc). Both environmental factors and mutations in familial PD-linked genes such as SNCA, Parkin, DJ-1, PINK1 and LRRK2 are associated with PD pathogenesis. These pathogenic mutations and environmental factors are known to cause disease due to oxidative stress, intracellular Ca2+ homeostasis impairment, mitochondrial dysfunctions and altered protein handling compromising key roles of DA neuronal function and survival. The demise of DA neurons located in the SNc leads to a drop in the dopaminergic input to the striatum, which is hypothesized to impede movement by inducing hypo and hyper activity in striatal spiny projection neurons (SPNs) of the direct (dSPNs) and indirect (iSPNs) pathways in the basal ganglia, respectively.
